TRNA-queuosine biosynthesis in Listeria monocytogenes 10403S

Class: tRNA modification. Proteins placed by automatic annotation (unreviewed entries).

Member: tRNA-guanosine(34) preQ1 transglycosylase (EC 2.4.2.29). Genes: tgt (LMRG_01440, A0A0H3GCA5)
  7-aminomethyl-7-carbaguanine + guanosine(34) in tRNA = 7-aminomethyl-7-carbaguanosine(34) in tRNA + guanine [RHEA:24104]
Member: S-adenosylmethionine:tRNA ribosyltransferase-isomerase (EC 2.4.99.17). Genes: queA (LMRG_01439, A0A0H3GGH9)
  7-aminomethyl-7-carbaguanosine(34) in tRNA + S-adenosyl-L-methionine = epoxyqueuosine(34) in tRNA + adenine + L-methionine + 2 H(+) [RHEA:32155]
Member: epoxyqueuosine reductase (EC 1.17.99.6). Genes: queG (LMRG_02033, A0A0H3GJ08)
  epoxyqueuosine(34) in tRNA + AH2 = queuosine(34) in tRNA + A + H2O [RHEA:32159]
